IMP biosynthesis via salvage pathway in Haloechinothrix alba

Class: Purine metabolism. Proteins placed by automatic annotation (unreviewed entries).

Sub-pathway: IMP from hypoxanthine
Step 1 of 1: hypoxanthine phosphoribosyltransferase (EC 2.4.2.8). Genes: SAMN06265360_11281 (A0A238XT23)
  GMP + diphosphate = guanine + 5-phospho-alpha-D-ribose 1-diphosphate [RHEA:25424]
  IMP + diphosphate = hypoxanthine + 5-phospho-alpha-D-ribose 1-diphosphate [RHEA:17973]
